Protein homeostasis > ubiquitin-proteasome system > ubiquitin-fold protein deconjugation > ubiquitin deconjugation > OTU deubiquitinase activities
Zoysia japonica ssp. nagirizaki, MapMan bin assignment (PLAZA 5.0)

Identifier: 19.2.3.1.2
Parent bin: Protein homeostasis > ubiquitin-proteasome system > ubiquitin-fold protein deconjugation > ubiquitin deconjugation
Child terms with annotated genes: Protein homeostasis > ubiquitin-proteasome system > ubiquitin-fold protein deconjugation > ubiquitin deconjugation > OTU deubiquitinase activities > deubiquitinase (OTU2) (1); Protein homeostasis > ubiquitin-proteasome system > ubiquitin-fold protein deconjugation > ubiquitin deconjugation > OTU deubiquitinase activities > deubiquitinase (OTU3-4) (2); Protein homeostasis > ubiquitin-proteasome system > ubiquitin-fold protein deconjugation > ubiquitin deconjugation > OTU deubiquitinase activities > deubiquitinase (OTU5) (1); Protein homeostasis > ubiquitin-proteasome system > ubiquitin-fold protein deconjugation > ubiquitin deconjugation > OTU deubiquitinase activities > deubiquitinase (OTU6-12) (8)

Protein homeostasis > ubiquitin-proteasome system > ubiquitin-fold protein deconjugation > ubiquitin deconjugation > OTU deubiquitinase activities > deubiquitinase (OTU2) (1):
- Zjn_sc00037.1.g03960.1.sm.mk

Protein homeostasis > ubiquitin-proteasome system > ubiquitin-fold protein deconjugation > ubiquitin deconjugation > OTU deubiquitinase activities > deubiquitinase (OTU3-4) (2):
Zjn_sc00034.1.g04130.1.sm.mkhc Zjn_sc00003.1.g05540.1.sm.mkhc

Protein homeostasis > ubiquitin-proteasome system > ubiquitin-fold protein deconjugation > ubiquitin deconjugation > OTU deubiquitinase activities > deubiquitinase (OTU5) (1):
Zjn_sc00013.1.g07730.1.sm.mkhc

Protein homeostasis > ubiquitin-proteasome system > ubiquitin-fold protein deconjugation > ubiquitin deconjugation > OTU deubiquitinase activities > deubiquitinase (OTU6-12) (8):
Zjn_sc00099.1.g00530.1.sm.mkhc Zjn_sc00007.1.g00740.1.sm.mkhc Zjn_sc00037.1.g03730.1.sm.mkhc Zjn_sc00066.1.g00710.1.am.mkhc Zjn_sc00006.1.g03770.1.sm.mkhc Zjn_sc00099.1.g00420.1.sm.mkhc Zjn_sc00023.1.g06150.1.am.mkhc Zjn_sc01402.1.g00010.1.am.mkhc
